# Coenzyme metabolism > pyridoxalphosphate biosynthesis > salvage biosynthetic pathway > pyridoxal kinase (SNO1/SOS4)

Organism: Cucumis sativus L.
Source: MapMan bin assignment (PLAZA 5.0)

Genes assigned to this bin (1):
- CsaV3_3G021680

Identifier: 7.7.2.1
Parent bin: Coenzyme metabolism > pyridoxalphosphate biosynthesis > salvage biosynthetic pathway
